A KEGG organism pathway
Organism: Pectobacterium aquaticum (Prokaryotes > Bacteria > Enterobacteria > Pectobacterium)
Derived from the reference map by orthology, which does not show that the pathway is active here.

[Genes]
  DMB82_0013485: amino acid racemase [K01779; EC 5.1.1.13]

Name of this pathway: Nonribosomal peptide structures - Pectobacterium aquaticum
KEGG pathway paqu01054
Class: Metabolism > Metabolism of terpenoids and polyketides
